Protein biosynthesis > organelle machinery > mitochondrial ribosome > large ribosomal subunit proteome > component mtRPL23
Selaginella moellendorffii, MapMan bin assignment (PLAZA 5.0)

Identifier: 17.7.1.1.22
Parent bin: Protein biosynthesis > organelle machinery > mitochondrial ribosome > large ribosomal subunit proteome

Genes assigned to this bin (1):
- SMO134G0295
